Organism: Yoonia sediminilitoris. Proteins placed by automatic annotation (unreviewed entries).

Sub-pathway: dTMP from thymine
Step 1 of 2: thymidine phosphorylase (EC 2.4.2.4); pyrimidine-nucleoside phosphorylase (EC 2.4.2.2). Genes: deoA (C8N45_101291, A0A2T6KQ74)
  thymidine + phosphate = 2-deoxy-alpha-D-ribose 1-phosphate + thymine [RHEA:16037]

Pathway: dTMP biosynthesis via salvage pathway (pyrimidine metabolism) in Yoonia sediminilitoris.
